Zfp235
Organism: Mus musculus (translated from human by orthology)
Identifier: Q499D5

Regulation collected from pathway and interaction resources:
1. Transcription factors without a cited paper, each regulates transcription of Zfp235: Stat1 [KEGG, PAZAR, DoRothEA confidence A]